Glycerophospholipid metabolism in Pantoea agglomerans 3 (part 2 of 2)
Subsystem of AGORA2 Pantoea agglomerans 3, a genome-scale metabolic model of Pantoea agglomerans 3, version 2.01. It holds 189 reactions and 26 genes.
Reactions are grouped by the subsystem they have in other AGORA2 strains.

97. anteisoheptadecanoyl-glycerol-3-phosphate O-acyltransferase (G3PATAI17), EC 2.3.1.15
   fa12coa,Anteiso-C17:0 CoA Anteisoheptadecanoyl-CoA + Glycerol 3-phosphate → 1-anteisoheptadecanoyl-sn-glycerol 3-phosphate (14-methyl-hexadecanoyl, anteiso-C17) + CoA  (cytoplasm)
   Genes: Pantoea_agglomerans_3__.RAST.CDS.2796 or (Pantoea_agglomerans_3__.RAST.CDS.1634 and Pantoea_agglomerans_3__.RAST.CDS.3610)

98. anteisoheptadecanoyl-1-acylglycerol-3-phosphate O-acyltransferase (ACOAAGPATAI17), EC 2.3.1.51
   1-anteisoheptadecanoyl-sn-glycerol 3-phosphate (14-methyl-hexadecanoyl, anteiso-C17) + fa12coa,Anteiso-C17:0 CoA Anteisoheptadecanoyl-CoA → CoA + 1,2-dianteisoheptadecanoyl-sn-glycerol 3-phosphate (14-methyl-hexadecanoyl, anteiso-C17)  (cytoplasm)
   Genes: Pantoea_agglomerans_3__.RAST.CDS.3636

99. anteisoheptadecanoyl-phosphatidate cytidylyltransferase (DASYNAI17), EC 2.7.7.41
   CTP + H+ + 1,2-dianteisoheptadecanoyl-sn-glycerol 3-phosphate (14-methyl-hexadecanoyl, anteiso-C17) → CDP-1,2-dianteisoheptadecanoylglycerol (14-methyl-hexadecanoyl, anteiso-C17) + Diphosphate  (cytoplasm)
   Genes: Pantoea_agglomerans_3__.RAST.CDS.2329

100. anteisoheptadecanoyl-CDPdiacylglycerolsn-glycerol-3-phosphate 3-phosphatidyltransferase (PGSAAI17), EC 2.7.8.5
   CDP-1,2-dianteisoheptadecanoylglycerol (14-methyl-hexadecanoyl, anteiso-C17) + Glycerol 3-phosphate → CMP + H+ + Phosphatidylglycerophosphate (14-methyl-hexadecanoyl, anteiso-C17)  (cytoplasm)
   Genes: Pantoea_agglomerans_3__.RAST.CDS.1713

101. anteisoheptadecanoyl-Phosphatidylglycerophosphate phosphohydrolase (PGPPAI17), EC 3.1.3.27
   H2O + Phosphatidylglycerophosphate (14-methyl-hexadecanoyl, anteiso-C17) → Phosphatidylglycerol (14-methyl-hexadecanoyl, anteiso-C17) + phosphate  (cytoplasm)
   Genes: Pantoea_agglomerans_3__.RAST.CDS.2181 or Pantoea_agglomerans_3__.RAST.CDS.1014

102. anteisoheptadecanoyl-CDPdiacylglycerol-serine O-phosphatidyltransferase (PSSAAI17), EC 2.7.8.8
   CDP-1,2-dianteisoheptadecanoylglycerol (14-methyl-hexadecanoyl, anteiso-C17) + L-serine → CMP + H+ + Phosphatidylserine (14-methyl-hexadecanoyl, anteiso-C17)  (cytoplasm)
   Genes: Pantoea_agglomerans_3__.RAST.CDS.135

103. anteisoheptadecanoyl-phosphatidylserine decarboxylase (PSDAI17), EC 4.1.1.65
   H+ + Phosphatidylserine (14-methyl-hexadecanoyl, anteiso-C17) → CO2 + Phosphatidylethanolamine (14-methyl-hexadecanoyl, anteiso-C17)  (cytoplasm)
   Genes: Pantoea_agglomerans_3__.RAST.CDS.3498

104. isotetradecanoyl-glycerol-3-phosphate O-acyltransferase (G3PATI14), EC 2.3.1.15
   Glycerol 3-phosphate + H+ + fa1coa,Iso-C14:0 CoA Isotetradecanoyl-CoA → 1-isotetradecanoyl-sn-glycerol 3-phosphate (12-methyl-tridecanoyl, iso-C14) + CoA  (cytoplasm)
   Genes: Pantoea_agglomerans_3__.RAST.CDS.2796 or (Pantoea_agglomerans_3__.RAST.CDS.3610 and Pantoea_agglomerans_3__.RAST.CDS.1634)

105. isotetradecanoyl-1-acylglycerol-3-phosphate O-acyltransferase (ACOAAGPATI14), EC 2.3.1.51
   1-isotetradecanoyl-sn-glycerol 3-phosphate (12-methyl-tridecanoyl, iso-C14) + fa1coa,Iso-C14:0 CoA Isotetradecanoyl-CoA → CoA + H+ + 1,2-diisotetradecanoyl-sn-glycerol 3-phosphate (12-methyl-tridecanoyl, iso-C14)  (cytoplasm)
   Genes: Pantoea_agglomerans_3__.RAST.CDS.3636

106. isotetradecanoyl-phosphatidate cytidylyltransferase (DASYNI14), EC 2.7.7.41
   CTP + H+ + 1,2-diisotetradecanoyl-sn-glycerol 3-phosphate (12-methyl-tridecanoyl, iso-C14) → CDP-1,2-diisotetradecanoylglycerol (12-methyl-tridecanoyl, iso-C14) + Diphosphate  (cytoplasm)
   Genes: Pantoea_agglomerans_3__.RAST.CDS.2329

107. isotetradecanoyl-CDPdiacylglycerolsn-glycerol-3-phosphate 3-phosphatidyltransferase (PGSAI14), EC 2.7.8.5
   CDP-1,2-diisotetradecanoylglycerol (12-methyl-tridecanoyl, iso-C14) + Glycerol 3-phosphate → CMP + H+ + Phosphatidylglycerophosphate (12-methyltridecanoyl, iso-C14)  (cytoplasm)
   Genes: Pantoea_agglomerans_3__.RAST.CDS.1713

108. isotetradecanoyl-Phosphatidylglycerophosphate phosphohydrolase (PGPPI14), EC 3.1.3.27
   H2O + Phosphatidylglycerophosphate (12-methyltridecanoyl, iso-C14) → Phosphatidylglycerol (12-methyltridecanoyl, iso-C14) + phosphate  (cytoplasm)
   Genes: Pantoea_agglomerans_3__.RAST.CDS.2181 or Pantoea_agglomerans_3__.RAST.CDS.1014

109. isotetradecanoyl-CDPdiacylglycerol-serine O-phosphatidyltransferase (PSSAI14), EC 2.7.8.8
   CDP-1,2-diisotetradecanoylglycerol (12-methyl-tridecanoyl, iso-C14) + L-serine → CMP + H+ + Phosphatidylserine (12-methyl-tridecanoyl, iso-C14)  (cytoplasm)
   Genes: Pantoea_agglomerans_3__.RAST.CDS.135

110. isotetradecanoyl-phosphatidylserine decarboxylase (PSDI14), EC 4.1.1.65
   H+ + Phosphatidylserine (12-methyl-tridecanoyl, iso-C14) → CO2 + Phosphatidylethanolamine (12-methyl-tridecanoyl, iso-C14)  (cytoplasm)
   Genes: Pantoea_agglomerans_3__.RAST.CDS.3498

111. isopentadecanoyl-glycerol-3-phosphate O-acyltransferase (G3PATI15), EC 2.3.1.15
   Glycerol 3-phosphate + H+ + fa3coa,Iso-C15:0 CoA Isopentadecanoyl-CoA → 1-isopentadecanoyl-sn-glycerol 3-phosphate (13-methyl-tetradecanoyl, iso-C15) + CoA  (cytoplasm)
   Genes: Pantoea_agglomerans_3__.RAST.CDS.2796 or (Pantoea_agglomerans_3__.RAST.CDS.3610 and Pantoea_agglomerans_3__.RAST.CDS.1634)

112. isopentadecanoyl-1-acylglycerol-3-phosphate O-acyltransferase (ACOAAGPATI15), EC 2.3.1.51
   1-isopentadecanoyl-sn-glycerol 3-phosphate (13-methyl-tetradecanoyl, iso-C15) + fa3coa,Iso-C15:0 CoA Isopentadecanoyl-CoA → CoA + H+ + 1,2-diisopentadecanoyl-sn-glycerol 3-phosphate (13-methyl-tetradecanoyl, iso-C15)  (cytoplasm)
   Genes: Pantoea_agglomerans_3__.RAST.CDS.3636

113. isopentadecanoyl-phosphatidate cytidylyltransferase (DASYNI15), EC 2.7.7.41
   CTP + H+ + 1,2-diisopentadecanoyl-sn-glycerol 3-phosphate (13-methyl-tetradecanoyl, iso-C15) → CDP-1,2-diisopentadecanoylglycerol (13-methyl-tetradecanoyl, iso-C15) + Diphosphate  (cytoplasm)
   Genes: Pantoea_agglomerans_3__.RAST.CDS.2329

114. isopentadecanoyl-CDPdiacylglycerolsn-glycerol-3-phosphate 3-phosphatidyltransferase (PGSAI15), EC 2.7.8.5
   CDP-1,2-diisopentadecanoylglycerol (13-methyl-tetradecanoyl, iso-C15) + Glycerol 3-phosphate → CMP + H+ + Phosphatidylglycerophosphate (13-methyltetradecanoyl, iso-C15)  (cytoplasm)
   Genes: Pantoea_agglomerans_3__.RAST.CDS.1713

115. isopentadecanoyl-Phosphatidylglycerophosphate phosphohydrolase (PGPPI15), EC 3.1.3.27
   H2O + Phosphatidylglycerophosphate (13-methyltetradecanoyl, iso-C15) → Phosphatidylglycerol (13-methyltetradecanoyl, iso-C15) + phosphate  (cytoplasm)
   Genes: Pantoea_agglomerans_3__.RAST.CDS.2181 or Pantoea_agglomerans_3__.RAST.CDS.1014

116. isopentadecanoyl-CDPdiacylglycerol-serine O-phosphatidyltransferase (PSSAI15), EC 2.7.8.8
   CDP-1,2-diisopentadecanoylglycerol (13-methyl-tetradecanoyl, iso-C15) + L-serine → CMP + H+ + Phosphatidylserine (13-methyl-tetradecanoyl, iso-C15)  (cytoplasm)
   Genes: Pantoea_agglomerans_3__.RAST.CDS.135

117. isopentadecanoyl-phosphatidylserine decarboxylase (PSDI15), EC 4.1.1.65
   H+ + Phosphatidylserine (13-methyl-tetradecanoyl, iso-C15) → CO2 + Phosphatidylethanolamine (13-methyl-tetradecanoyl, iso-C15)  (cytoplasm)
   Genes: Pantoea_agglomerans_3__.RAST.CDS.3498

118. isohexadecanoyl-glycerol-3-phosphate O-acyltransferase (G3PATI16), EC 2.3.1.15
   Glycerol 3-phosphate + H+ + fa6coa,Iso-C16:0 CoA Isohexadecanoyl-CoA → 1-isohexadecanoyl-sn-glycerol 3-phosphate (14-methyl-pentadecanoyl, iso-C16) + CoA  (cytoplasm)
   Genes: Pantoea_agglomerans_3__.RAST.CDS.2796 or (Pantoea_agglomerans_3__.RAST.CDS.1634 and Pantoea_agglomerans_3__.RAST.CDS.3610)

119. isohexadecanoyl-1-acylglycerol-3-phosphate O-acyltransferase (ACOAAGPATI16), EC 2.3.1.51
   1-isohexadecanoyl-sn-glycerol 3-phosphate (14-methyl-pentadecanoyl, iso-C16) + fa6coa,Iso-C16:0 CoA Isohexadecanoyl-CoA → CoA + H+ + 1,2-diisohexadecanoyl-sn-glycerol 3-phosphate (14-methyl-pentadecanoyl, iso-C16)  (cytoplasm)
   Genes: Pantoea_agglomerans_3__.RAST.CDS.3636

120. isohexadecanoyl-phosphatidate cytidylyltransferase (DASYNI16), EC 2.7.7.41
   CTP + H+ + 1,2-diisohexadecanoyl-sn-glycerol 3-phosphate (14-methyl-pentadecanoyl, iso-C16) → CDP-1,2-diisohexadecanoylglycerol (14-methyl-pentadecanoyl, iso-C16) + Diphosphate  (cytoplasm)
   Genes: Pantoea_agglomerans_3__.RAST.CDS.2329

121. isohexadecanoyl-CDPdiacylglycerolsn-glycerol-3-phosphate 3-phosphatidyltransferase (PGSAI16), EC 2.7.8.5
   CDP-1,2-diisohexadecanoylglycerol (14-methyl-pentadecanoyl, iso-C16) + Glycerol 3-phosphate → CMP + H+ + Phosphatidylglycerophosphate (14-methylpentadecanoyl, iso-C16)  (cytoplasm)
   Genes: Pantoea_agglomerans_3__.RAST.CDS.1713

122. isohexadecanoyl-Phosphatidylglycerophosphate phosphohydrolase (PGPPI16), EC 3.1.3.27
   H2O + Phosphatidylglycerophosphate (14-methylpentadecanoyl, iso-C16) → Phosphatidylglycerol (14-methylpentadecanoyl, iso-C16) + phosphate  (cytoplasm)
   Genes: Pantoea_agglomerans_3__.RAST.CDS.2181 or Pantoea_agglomerans_3__.RAST.CDS.1014

123. isohexadecanoyl-CDPdiacylglycerol-serine O-phosphatidyltransferase (PSSAI16), EC 2.7.8.8
   CDP-1,2-diisohexadecanoylglycerol (14-methyl-pentadecanoyl, iso-C16) + L-serine → CMP + H+ + Phosphatidylserine (14-methyl-pentadecanoyl, iso-C16)  (cytoplasm)
   Genes: Pantoea_agglomerans_3__.RAST.CDS.135

124. isohexadecanoyl-phosphatidylserine decarboxylase (PSDI16), EC 4.1.1.65
   H+ + Phosphatidylserine (14-methyl-pentadecanoyl, iso-C16) → CO2 + Phosphatidylethanolamine (14-methyl-pentadecanoyl, iso-C16)  (cytoplasm)
   Genes: Pantoea_agglomerans_3__.RAST.CDS.3498

125. isoheptadecanoyl-glycerol-3-phosphate O-acyltransferase (G3PATI17), EC 2.3.1.15
   Glycerol 3-phosphate + fa11coa, Iso-C17:0 CoA Isoheptadecanoyl-CoA → 1-isoheptadecanoyl-sn-glycerol 3-phosphate (15-methyl-hexadecanoyl, iso-C17) + CoA  (cytoplasm)
   Genes: Pantoea_agglomerans_3__.RAST.CDS.2796 or (Pantoea_agglomerans_3__.RAST.CDS.1634 and Pantoea_agglomerans_3__.RAST.CDS.3610)

126. isoheptadecanoyl-1-acylglycerol-3-phosphate O-acyltransferase (ACOAAGPATI17), EC 2.3.1.51
   1-isoheptadecanoyl-sn-glycerol 3-phosphate (15-methyl-hexadecanoyl, iso-C17) + fa11coa, Iso-C17:0 CoA Isoheptadecanoyl-CoA → CoA + 1,2-diisoheptadecanoyl-sn-glycerol 3-phosphate (15-methyl-hexadecanoyl, iso-C17)  (cytoplasm)
   Genes: Pantoea_agglomerans_3__.RAST.CDS.3636

127. isoheptadecanoyl-phosphatidate cytidylyltransferase (DASYNI17), EC 2.7.7.41
   CTP + H+ + 1,2-diisoheptadecanoyl-sn-glycerol 3-phosphate (15-methyl-hexadecanoyl, iso-C17) → CDP-1,2-diisoheptadecanoylglycerol (15-methyl-hexadecanoyl, iso-C17) + Diphosphate  (cytoplasm)
   Genes: Pantoea_agglomerans_3__.RAST.CDS.2329

128. isoheptadecanoyl-CDPdiacylglycerolsn-glycerol-3-phosphate 3-phosphatidyltransferase (PGSAI17), EC 2.7.8.5
   CDP-1,2-diisoheptadecanoylglycerol (15-methyl-hexadecanoyl, iso-C17) + Glycerol 3-phosphate → CMP + H+ + Phosphatidylglycerophosphate (15-methyl-hexadecanoyl, iso-C17)  (cytoplasm)
   Genes: Pantoea_agglomerans_3__.RAST.CDS.1713

129. isoheptadecanoyl-Phosphatidylglycerophosphate phosphohydrolase (PGPPI17), EC 3.1.3.27
   H2O + Phosphatidylglycerophosphate (15-methyl-hexadecanoyl, iso-C17) → Phosphatidylglycerol (15-methyl-hexadecanoyl, iso-C17) + phosphate  (cytoplasm)
   Genes: Pantoea_agglomerans_3__.RAST.CDS.2181 or Pantoea_agglomerans_3__.RAST.CDS.1014

130. isoheptadecanoyl-CDPdiacylglycerol-serine O-phosphatidyltransferase (PSSAI17), EC 2.7.8.8
   CDP-1,2-diisoheptadecanoylglycerol (15-methyl-hexadecanoyl, iso-C17) + L-serine → CMP + H+ + Phosphatidylserine (15-methyl-hexadecanoyl, iso-C17)  (cytoplasm)
   Genes: Pantoea_agglomerans_3__.RAST.CDS.135

131. isoheptadecanoyl-phosphatidylserine decarboxylase (PSDI17), EC 4.1.1.65
   H+ + Phosphatidylserine (15-methyl-hexadecanoyl, iso-C17) → CO2 + Phosphatidylethanolamine (15-methyl-hexadecanoyl, iso-C17)  (cytoplasm)
   Genes: Pantoea_agglomerans_3__.RAST.CDS.3498

132. glycerol-3-phosphate dehydrogenase (NADP) (G3PD2), EC 1.1.1.94
   Glycerol 3-phosphate + NADP+ → Dihydroxyacetone phosphate + H+ + NADPH  (cytoplasm)
   Genes: Pantoea_agglomerans_3__.RAST.CDS.3139

133. glycerol-3-phosphate dehydrogenase (ubiquinone-8) (G3PD5), EC 1.1.99.5
   Glycerol 3-phosphate + Ubiquinone-8 → Dihydroxyacetone phosphate + Ubiquinol-8  (cytoplasm)
   Genes: Pantoea_agglomerans_3__.RAST.CDS.3337

134. glycerol-3-phosphate dehydrogenase (menaquinone-8) (G3PD6), EC 1.1.99.5
   Glycerol 3-phosphate + Menaquinone 8 → Dihydroxyacetone phosphate + Menaquinol 8  (cytoplasm)
   Genes: Pantoea_agglomerans_3__.RAST.CDS.3337

135. glycerol-3-phosphate dehydrogenase (demethylmenaquinone-8) (G3PD7), EC 1.1.99.5
   2-Demethylmenaquinone 8 + Glycerol 3-phosphate → 2-Demethylmenaquinol 8 + Dihydroxyacetone phosphate  (cytoplasm)
   Genes: Pantoea_agglomerans_3__.RAST.CDS.3337

136. glycerol 3 phosphate dehydrogenase FAD irreversible (G3PD8i)
   FAD + Glycerol 3-phosphate → Dihydroxyacetone phosphate + FADH2  (cytoplasm)
   Genes: Pantoea_agglomerans_3__.RAST.CDS.3337

137. Phosphatidylserine syntase (n-C14:0) (PSSA140), EC 2.7.8.8
   CDP-1,2-ditetradecanoylglycerol + L-serine → CMP + H+ + phosphatidylserine (ditetradecanoyl, n-C14:0)  (cytoplasm)
   Genes: Pantoea_agglomerans_3__.RAST.CDS.135

138. Phosphatidylserine decarboxylase (n-C14:0) (PSD140), EC 4.1.1.65
   H+ + phosphatidylserine (ditetradecanoyl, n-C14:0) → CO2 + phosphatidylethanolamine (ditetradecanoyl, n-C14:0)  (cytoplasm)
   Genes: Pantoea_agglomerans_3__.RAST.CDS.3498

139. diacylglycerol kinase (n-C12:0) (DAGK120), EC 2.7.1.107
   1,2-Diacyl-sn-glycerol (didodecanoyl, n-C12:0) + ATP → ADP + H+ + 1,2-didodecanoyl-sn-glycerol 3-phosphate  (cytoplasm)
   Genes: Pantoea_agglomerans_3__.RAST.CDS.2795

140. diacylglycerol kinase (n-C14:0) (DAGK140), EC 2.7.1.107
   1,2-Diacyl-sn-glycerol (ditetradecanoyl, n-C14:0) + ATP → ADP + H+ + 1,2-ditetradecanoyl-sn-glycerol 3-phosphate  (cytoplasm)
   Genes: Pantoea_agglomerans_3__.RAST.CDS.2795

141. diacylglycerol kinase (n-C14:1) (DAGK141), EC 2.7.1.107
   1,2-Diacyl-sn-glycerol (ditetradec-7-enoyl, n-C14:1) + ATP → ADP + H+ + 1,2-ditetradec-7-enoyl-sn-glycerol 3-phosphate  (cytoplasm)
   Genes: Pantoea_agglomerans_3__.RAST.CDS.2795

142. diacylglycerol kinase (n-C16:0) (DAGK160), EC 2.7.1.107
   1,2-Diacyl-sn-glycerol (dihexadecanoyl, n-C16:0) + ATP → ADP + H+ + 1,2-dihexadecanoyl-sn-glycerol 3-phosphate  (cytoplasm)
   Genes: Pantoea_agglomerans_3__.RAST.CDS.2795

143. diacylglycerol kinase (n-C16:1) (DAGK161), EC 2.7.1.107
   1,2-Diacyl-sn-glycerol (dihexadec-9-enoyl, n-C16:1) + ATP → ADP + H+ + 1,2-dihexadec-9-enoyl-sn-glycerol 3-phosphate  (cytoplasm)
   Genes: Pantoea_agglomerans_3__.RAST.CDS.2795

144. diacylglycerol kinase (n-C18:0) (DAGK180), EC 2.7.1.107
   1,2-Diacyl-sn-glycerol (dioctadecanoyl, n-C18:0) + ATP → ADP + H+ + 1,2-dioctadecanoyl-sn-glycerol 3-phosphate  (cytoplasm)
   Genes: Pantoea_agglomerans_3__.RAST.CDS.2795

145. diacylglycerol kinase (n-C18:1) (DAGK181), EC 2.7.1.107
   1,2-Diacyl-sn-glycerol (dioctadec-11-enoyl, n-C18:1) + ATP → ADP + H+ + 1,2-dioctadec-11-enoyl-sn-glycerol 3-phosphate  (cytoplasm)
   Genes: Pantoea_agglomerans_3__.RAST.CDS.2795

146. Glycerophosphodiester Phosphodiesterase (Glycerophosphocholine) (GPDDA1), EC 3.1.4.2, 3.1.4.46
   sn-Glycero-3-phosphocholine + H2O → Choline + Glycerol 3-phosphate + H+  (cytoplasm)
   Genes: Pantoea_agglomerans_3__.RAST.CDS.3310

147. anteisoheptadecanoyl-Diacylglycerol kinase (IAHDGK), EC 2.7.1.107
   1,2-Dianteisoheptadecanoyl-sn-glycerol + ATP → ADP + H+ + 1,2-dianteisoheptadecanoyl-sn-glycerol 3-phosphate (14-methyl-hexadecanoyl, anteiso-C17)  (cytoplasm)
   Genes: Pantoea_agglomerans_3__.RAST.CDS.2795

148. anteisopentadecanoyl-Diacylglycerol kinase (IAPDGK), EC 2.7.1.107
   1,2-Dianteisopentadecanoyl-sn-glycerol + ATP → ADP + H+ + 1,2-dianteisopentadecanoyl-sn-glycerol 3-phosphate (12-methyl-tetradecanoyl, anteiso-C15)  (cytoplasm)
   Genes: Pantoea_agglomerans_3__.RAST.CDS.2795

149. isoheptadecanoyl-Diacylglycerol kinase (IHDGK), EC 2.7.1.107
   1,2-Diisoheptadecanoyl-sn-glycerol + ATP → ADP + H+ + 1,2-diisoheptadecanoyl-sn-glycerol 3-phosphate (15-methyl-hexadecanoyl, iso-C17)  (cytoplasm)
   Genes: Pantoea_agglomerans_3__.RAST.CDS.2795

150. isohexadecanoyl-Diacylglycerol kinase (IHXDGK), EC 2.7.1.107
   1,2-Diisohexadecanoyl-sn-glycerol + ATP → ADP + H+ + 1,2-diisohexadecanoyl-sn-glycerol 3-phosphate (14-methyl-pentadecanoyl, iso-C16)  (cytoplasm)
   Genes: Pantoea_agglomerans_3__.RAST.CDS.2795

151. isopentadecanoyl-Diacylglycerol kinase (IPDGK), EC 2.7.1.107
   1,2-Diisopentadecanoyl-sn-glycerol + ATP → ADP + H+ + 1,2-diisopentadecanoyl-sn-glycerol 3-phosphate (13-methyl-tetradecanoyl, iso-C15)  (cytoplasm)
   Genes: Pantoea_agglomerans_3__.RAST.CDS.2795

152. isotetradecanoyl-Diacylglycerol kinase (ITDGK), EC 2.7.1.107
   1,2-Diisotetradecanoyl-sn-glycerol + ATP → ADP + H+ + 1,2-diisotetradecanoyl-sn-glycerol 3-phosphate (12-methyl-tridecanoyl, iso-C14)  (cytoplasm)
   Genes: Pantoea_agglomerans_3__.RAST.CDS.2795

153. Lysophospholipase L1 (2-acylglycerophosphoethanolamine, n-C12:0) (LPLIPAL1E120), EC 3.1.1.5
   1-Acyl-sn-glycero-3-phosphoethanolamine (n-C12:0) + H2O → laurate + sn-Glycero-3-phosphoethanolamine + H+  (cytoplasm)
   Genes: Pantoea_agglomerans_3__.RAST.CDS.2876

154. Glycerophosphodiester phosphodiesterase (Glycerophosphoethanolamine) (GPDDA2), EC 3.1.4.46
   sn-Glycero-3-phosphoethanolamine + H2O → Ethanolamine + Glycerol 3-phosphate + H+  (cytoplasm)
   Genes: Pantoea_agglomerans_3__.RAST.CDS.3310

155. Lysophospholipase L1 (2-acylglycerophosphoethanolamine, n-C14:0) (LPLIPAL1E140), EC 3.1.1.5
   1-Acyl-sn-glycero-3-phosphoethanolamine (n-C14:0) + H2O → sn-Glycero-3-phosphoethanolamine + H+ + tetradecanoate (n-C14:0)  (cytoplasm)
   Genes: Pantoea_agglomerans_3__.RAST.CDS.2876

156. Lysophospholipase L1 (2-acylglycerophosphoethanolamine, n-C14:1) (LPLIPAL1E141), EC 3.1.1.5
   1-Acyl-sn-glycero-3-phosphoethanolamine (n-C14:1) + H2O → sn-Glycero-3-phosphoethanolamine + H+ + tetradecenoate (n-C14:1)  (cytoplasm)
   Genes: Pantoea_agglomerans_3__.RAST.CDS.2876

157. Lysophospholipase L1 (2-acylglycerophosphoethanolamine, n-C16:0) (LPLIPAL1E160), EC 3.1.1.5
   1-Acyl-sn-glycero-3-phosphoethanolamine (n-C16:0) + H2O → sn-Glycero-3-phosphoethanolamine + H+ + Hexadecanoate (n-C16:0)  (cytoplasm)
   Genes: Pantoea_agglomerans_3__.RAST.CDS.2876

158. Lysophospholipase L1 (2-acylglycerophosphoethanolamine, n-C16:1) (LPLIPAL1E161), EC 3.1.1.5
   1-Acyl-sn-glycero-3-phosphoethanolamine (n-C16:1) + H2O → sn-Glycero-3-phosphoethanolamine + H+ + Hexadecenoate (n-C16:1)  (cytoplasm)
   Genes: Pantoea_agglomerans_3__.RAST.CDS.2876

159. Lysophospholipase L1 (2-acylglycerophosphoethanolamine, n-C18:0) (LPLIPAL1E180), EC 3.1.1.5
   1-Acyl-sn-glycero-3-phosphoethanolamine (n-C18:0) + H2O → sn-Glycero-3-phosphoethanolamine + H+ + octadecanoate (n-C18:0)  (cytoplasm)
   Genes: Pantoea_agglomerans_3__.RAST.CDS.2876

160. Lysophospholipase L1 (2-acylglycerophosphoethanolamine, n-C18:1) (LPLIPAL1E181), EC 3.1.1.5
   1-Acyl-sn-glycero-3-phosphoethanolamine (n-C18:1) + H2O → sn-Glycero-3-phosphoethanolamine + H+ + octadecenoate (n-C18:1)  (cytoplasm)
   Genes: Pantoea_agglomerans_3__.RAST.CDS.2876

161. Lysophospholipase L1 (2-acylglycerophosphoglycerol, n-C12:0) (LPLIPAL1G120), EC 3.1.1.5
   1-Acyl-sn-glycero-3-phosphoglycerol (n-C12:0) + H2O → laurate + Glycerophosphoglycerol + H+  (cytoplasm)
   Genes: Pantoea_agglomerans_3__.RAST.CDS.2876

162. Glycerophosphodiester phosphodiesterase (Glycerophosphoglycerol) (GPDDA4), EC 3.1.4.46
   Glycerophosphoglycerol + H2O → Glycerol 3-phosphate + Glycerol + H+  (cytoplasm)
   Genes: Pantoea_agglomerans_3__.RAST.CDS.3310

163. Lysophospholipase L1 (2-acylglycerophosphoglycerol, n-C14:0) (LPLIPAL1G140), EC 3.1.1.5
   1-Acyl-sn-glycero-3-phosphoglycerol (n-C14:0) + H2O → Glycerophosphoglycerol + H+ + tetradecanoate (n-C14:0)  (cytoplasm)
   Genes: Pantoea_agglomerans_3__.RAST.CDS.2876

164. Lysophospholipase L1 (2-acylglycerophosphoglycerol, n-C14:1) (LPLIPAL1G141), EC 3.1.1.5
   1-Acyl-sn-glycero-3-phosphoglycerol (n-C14:1) + H2O → Glycerophosphoglycerol + H+ + tetradecenoate (n-C14:1)  (cytoplasm)
   Genes: Pantoea_agglomerans_3__.RAST.CDS.2876

165. Lysophospholipase L1 (2-acylglycerophosphoglycerol, n-C16:0) (LPLIPAL1G160), EC 3.1.1.5
   1-Acyl-sn-glycero-3-phosphoglycerol (n-C16:0) + H2O → Glycerophosphoglycerol + H+ + Hexadecanoate (n-C16:0)  (cytoplasm)
   Genes: Pantoea_agglomerans_3__.RAST.CDS.2876

166. Lysophospholipase L1 (2-acylglycerophosphoglycerol, n-C16:1) (LPLIPAL1G161), EC 3.1.1.5
   1-Acyl-sn-glycero-3-phosphoglycerol (n-C16:1) + H2O → Glycerophosphoglycerol + H+ + Hexadecenoate (n-C16:1)  (cytoplasm)
   Genes: Pantoea_agglomerans_3__.RAST.CDS.2876

167. Lysophospholipase L1 (2-acylglycerophosphoglycerol, n-C18:0) (LPLIPAL1G180), EC 3.1.1.5
   1-Acyl-sn-glycero-3-phosphoglycerol (n-C18:0) + H2O → Glycerophosphoglycerol + H+ + octadecanoate (n-C18:0)  (cytoplasm)
   Genes: Pantoea_agglomerans_3__.RAST.CDS.2876

168. Lysophospholipase L1 (2-acylglycerophosphoglycerol, n-C18:1) (LPLIPAL1G181), EC 3.1.1.5
   1-Acyl-sn-glycero-3-phosphoglycerol (n-C18:1) + H2O → Glycerophosphoglycerol + H+ + octadecenoate (n-C18:1)  (cytoplasm)
   Genes: Pantoea_agglomerans_3__.RAST.CDS.2876

169. Lysophospholipase L2 (2-acylglycerophosphotidate, n-C12:0) (LPLIPAL2A120), EC 3.1.1.5
   2-dodecanoyl-sn-glycerol 3-phosphate + H2O → laurate + Glycerol 3-phosphate + 2 H+  (cytoplasm)
   Genes: Pantoea_agglomerans_3__.RAST.CDS.2876

170. Lysophospholipase L2 (2-acylglycerophosphotidate, n-C14:0) (LPLIPAL2A140), EC 3.1.1.5
   2-tetradecanoyl-sn-glycerol 3-phosphate + H2O → Glycerol 3-phosphate + 2 H+ + tetradecanoate (n-C14:0)  (cytoplasm)
   Genes: Pantoea_agglomerans_3__.RAST.CDS.2876

171. Lysophospholipase L2 (2-acylglycerophosphotidate, n-C14:1) (LPLIPAL2A141), EC 3.1.1.5
   2-tetradec-7-enoyl-sn-glycerol 3-phosphate + H2O → Glycerol 3-phosphate + 2 H+ + tetradecenoate (n-C14:1)  (cytoplasm)
   Genes: Pantoea_agglomerans_3__.RAST.CDS.2876

172. Lysophospholipase L2 (2-acylglycerophosphotidate, n-C16:0) (LPLIPAL2A160), EC 3.1.1.5
   2-hexadecanoyl-sn-glycerol 3-phosphate + H2O → Glycerol 3-phosphate + 2 H+ + Hexadecanoate (n-C16:0)  (cytoplasm)
   Genes: Pantoea_agglomerans_3__.RAST.CDS.2876

173. Lysophospholipase L2 (2-acylglycerophosphotidate, n-C16:1) (LPLIPAL2A161), EC 3.1.1.5
   2-hexadec-9-enoyl-sn-glycerol 3-phosphate + H2O → Glycerol 3-phosphate + 2 H+ + Hexadecenoate (n-C16:1)  (cytoplasm)
   Genes: Pantoea_agglomerans_3__.RAST.CDS.2876

174. Lysophospholipase L2 (2-acylglycerophosphotidate, n-C18:0) (LPLIPAL2A180), EC 3.1.1.5
   2-octadecanoyl-sn-glycerol 3-phosphate + H2O → Glycerol 3-phosphate + 2 H+ + octadecanoate (n-C18:0)  (cytoplasm)
   Genes: Pantoea_agglomerans_3__.RAST.CDS.2876

175. Lysophospholipase L2 (2-acylglycerophosphotidate, n-C18:1) (LPLIPAL2A181), EC 3.1.1.5
   2-octadec-11-enoyl-sn-glycerol 3-phosphate + H2O → Glycerol 3-phosphate + 2 H+ + octadecenoate (n-C18:1)  (cytoplasm)
   Genes: Pantoea_agglomerans_3__.RAST.CDS.2876

176. Lysophospholipase L2 (2-acylglycerophosphoethanolamine, n-C12:0) (LPLIPAL2E120), EC 3.1.1.5
   2-Acyl-sn-glycero-3-phosphoethanolamine (n-C12:0) + H2O → laurate + sn-Glycero-3-phosphoethanolamine + H+  (cytoplasm)
   Genes: Pantoea_agglomerans_3__.RAST.CDS.2876

177. Lysophospholipase L2 (2-acylglycerophosphoethanolamine, n-C14:0) (LPLIPAL2E140), EC 3.1.1.5
   2-Acyl-sn-glycero-3-phosphoethanolamine (n-C14:0) + H2O → sn-Glycero-3-phosphoethanolamine + H+ + tetradecanoate (n-C14:0)  (cytoplasm)
   Genes: Pantoea_agglomerans_3__.RAST.CDS.2876

178. Lysophospholipase L2 (2-acylglycerophosphoethanolamine, n-C14:1) (LPLIPAL2E141), EC 3.1.1.5
   2-Acyl-sn-glycero-3-phosphoethanolamine (n-C14:1) + H2O → sn-Glycero-3-phosphoethanolamine + H+ + tetradecenoate (n-C14:1)  (cytoplasm)
   Genes: Pantoea_agglomerans_3__.RAST.CDS.2876

179. Lysophospholipase L2 (2-acylglycerophosphoethanolamine, n-C16:0) (LPLIPAL2E160), EC 3.1.1.5
   2-Acyl-sn-glycero-3-phosphoethanolamine (n-C16:0) + H2O → sn-Glycero-3-phosphoethanolamine + H+ + Hexadecanoate (n-C16:0)  (cytoplasm)
   Genes: Pantoea_agglomerans_3__.RAST.CDS.2876

180. Lysophospholipase L2 (2-acylglycerophosphoethanolamine, n-C16:1) (LPLIPAL2E161), EC 3.1.1.5
   2-Acyl-sn-glycero-3-phosphoethanolamine (n-C16:1) + H2O → sn-Glycero-3-phosphoethanolamine + H+ + Hexadecenoate (n-C16:1)  (cytoplasm)
   Genes: Pantoea_agglomerans_3__.RAST.CDS.2876

181. Lysophospholipase L2 (2-acylglycerophosphoethanolamine, n-C18:0) (LPLIPAL2E180), EC 3.1.1.5
   2-Acyl-sn-glycero-3-phosphoethanolamine (n-C18:0) + H2O → sn-Glycero-3-phosphoethanolamine + H+ + octadecanoate (n-C18:0)  (cytoplasm)
   Genes: Pantoea_agglomerans_3__.RAST.CDS.2876

182. Lysophospholipase L2 (2-acylglycerophosphoethanolamine, n-C18:1) (LPLIPAL2E181), EC 3.1.1.5
   2-Acyl-sn-glycero-3-phosphoethanolamine (n-C18:1) + H2O → sn-Glycero-3-phosphoethanolamine + H+ + octadecenoate (n-C18:1)  (cytoplasm)
   Genes: Pantoea_agglomerans_3__.RAST.CDS.2876

183. Lysophospholipase L2 (2-acylglycerophosphoglycerol, n-C12:0) (LPLIPAL2G120), EC 3.1.1.5
   2-Acyl-sn-glycero-3-phosphoglycerol (n-C12:0) + H2O → laurate + Glycerophosphoglycerol + H+  (cytoplasm)
   Genes: Pantoea_agglomerans_3__.RAST.CDS.2876

184. Lysophospholipase L2 (2-acylglycerophosphoglycerol, n-C14:0) (LPLIPAL2G140), EC 3.1.1.5
   2-Acyl-sn-glycero-3-phosphoglycerol (n-C14:0) + H2O → Glycerophosphoglycerol + H+ + tetradecanoate (n-C14:0)  (cytoplasm)
   Genes: Pantoea_agglomerans_3__.RAST.CDS.2876

185. Lysophospholipase L2 (2-acylglycerophosphoglycerol, n-C14:1) (LPLIPAL2G141), EC 3.1.1.5
   2-Acyl-sn-glycero-3-phosphoglycerol (n-C14:1) + H2O → Glycerophosphoglycerol + H+ + tetradecenoate (n-C14:1)  (cytoplasm)
   Genes: Pantoea_agglomerans_3__.RAST.CDS.2876

186. Lysophospholipase L2 (2-acylglycerophosphoglycerol, n-C16:0) (LPLIPAL2G160), EC 3.1.1.5
   2-Acyl-sn-glycero-3-phosphoglycerol (n-C16:0) + H2O → Glycerophosphoglycerol + H+ + Hexadecanoate (n-C16:0)  (cytoplasm)
   Genes: Pantoea_agglomerans_3__.RAST.CDS.2876

187. Lysophospholipase L2 (2-acylglycerophosphoglycerol, n-C16:1) (LPLIPAL2G161), EC 3.1.1.5
   2-Acyl-sn-glycero-3-phosphoglycerol (n-C16:1) + H2O → Glycerophosphoglycerol + H+ + Hexadecenoate (n-C16:1)  (cytoplasm)
   Genes: Pantoea_agglomerans_3__.RAST.CDS.2876

188. Lysophospholipase L2 (2-acylglycerophosphoglycerol, n-C18:0) (LPLIPAL2G180), EC 3.1.1.5
   2-Acyl-sn-glycero-3-phosphoglycerol (n-C18:0) + H2O → Glycerophosphoglycerol + H+ + octadecanoate (n-C18:0)  (cytoplasm)
   Genes: Pantoea_agglomerans_3__.RAST.CDS.2876

189. Lysophospholipase L2 (2-acylglycerophosphoglycerol, n-C18:1) (LPLIPAL2G181), EC 3.1.1.5
   2-Acyl-sn-glycero-3-phosphoglycerol (n-C18:1) + H2O → Glycerophosphoglycerol + H+ + octadecenoate (n-C18:1)  (cytoplasm)
   Genes: Pantoea_agglomerans_3__.RAST.CDS.2876